Target: PRADC1
Organism: Homo sapiens
Evidence: text mining, prediction, high-throughput screens or automatic expansion of pathway diagrams; not curated as such by hand
Identifier: Q9BSG0
Protein name: Protease-associated domain-containing protein 1

Text-mined or predicted regulation:
1. Transcription factors without a cited paper, each regulates transcription of PRADC1: CEBPZ, IRF3 [ReMap, DoRothEA confidence D]; CTCF, EGR1, HNF4A [PAZAR, DoRothEA confidence D]; FOS, SIN3A, SP1 [ENCODE-proximal]; SP2 [ENCODE-proximal, ReMap, DoRothEA confidence D]